Glycosphingolipid biosynthesis - ganglio series - Littorina saxatilis
KEGG pathway lsax00604
Organism: Littorina saxatilis (Eukaryotes > Animals > other Protostomes > Mollusks)
The steps and any description are KEGG's general ones. This genome's genes are matched to them by orthology.
Only part of this genome's gene assignments is listed here.
Class: Metabolism > Glycan biosynthesis and metabolism

## Reactions
  GM1 => GM2. GM1 + H2O <=> GM2 + D-Galactose (R06010, EC 3.2.1.23). Catalysed by beta-galactosidase: 138982695.

## Other genes on the map
  138978864: MFS transporter, PAT family, solute carrier family 33 (acetyl-CoA transportor), member 1 [K03372; EC 2.3.1.-]
